One subsystem of EMBL GEMs Paracoccus sphaerophysae HAMBI 3106, a genome-scale metabolic model of Paracoccus sphaerophysae HAMBI 3106: 41 reactions and 32 genes.
The model file names no subsystems; reactions are grouped by the subsystem or pathway that their identifiers have in BiGG, VMH, KEGG or MetaCyc, so a group may be only a fragment of its pathway.

- Calcium [cytosol] + H+ [periplasm] -> H+ [cytosol] + Calcium [periplasm]. Calcium (Ca+2) transport out via proton antiport (periplasm), encoded by WP_036716673.1.
- H+ [cytosol] + 2 Chloride [periplasm] -> 2 Chloride [cytosol] + H+ [periplasm]. Chloride transport out via proton antiport (2:1) (periplasm), no gene assigned.
- 4 Cu+ + 4 H+ + O2 -> 4 Cu2+ + 2 H2O in the periplasm. Cuprous Oxidase (Cu+1) (EC 1.16.3), encoded by WP_036702641.1.
- Cu2+ [periplasm] -> Cu2+ [cytosol]. Copper transport in via permease (no H+), no gene assigned.
- ATP [cytosol] + Cu2+ [cytosol] + H2O [cytosol] -> ADP [cytosol] + H+ [cytosol] + Phosphate [cytosol] + Cu2+ [periplasm]. Copper (Cu+2) ABC transporter (periplasm) (EC 3.6.3.4), encoded by WP_052042061.1 or WP_074827074.1.
- Reduced FMN + Methanesulfonate + O2 -> Formaldehyde + FMN + H+ + H2O + Sulfite in the cytosol. FMNH2-dependent monooxygenase (methanesulfonate) (EC 1.14.14.5), no gene assigned.
- ATP [cytosol] + H2O [cytosol] + Fe2+ [periplasm] -> ADP [cytosol] + Fe2+ [cytosol] + H+ [cytosol] + Phosphate [cytosol]. Iron (II) transport via ABC system (periplasm), encoded by WP_036722088.1.
- ATP [cytosol] + H2O [cytosol] + Fe-enterobactin [periplasm] -> ADP [cytosol] + Fe-enterobactin [cytosol] + H+ [cytosol] + Phosphate [cytosol]. Fe-enterobactin transport via ABC system (periplasm) (EC 3.6.3.34), no gene assigned.
- FADH2 + 2 Fe-enterobactin -> 2 Enterochelin + FAD + 2 Fe2+ + 2 H+ in the cytosol. Fe-enterobactin reduction (Fe(III)-unloading), no gene assigned.
- Enterochelin + UDPglucose -> H+ + UDP + Enterobactin monoglycosylated in the cytosol. Glycosyl transferase, no gene assigned.
- UDPglucose + Enterobactin monoglycosylated -> H+ + UDP + Salmochelin-S4 in the cytosol. Glycosyl transferase, no gene assigned.
- 4 Fe2+ + 4 H+ + O2 -> 4 Fe3+ + 2 H2O in the periplasm. Ferroxidase (EC 1.16.3.1), encoded by WP_036702641.1.
- ATP [cytosol] + H2O [cytosol] + Fe3+ [periplasm] -> ADP [cytosol] + Fe3+ [cytosol] + H+ [cytosol] + Phosphate [cytosol]. Iron (III) transport via ABC system (periplasm to cytoplasm) (EC 3.6.3.30), encoded by WP_036716918.1 and WP_036718381.1 and WP_052042186.1.
- ATP [cytosol] + H2O [cytosol] + Hg2+ [cytosol] -> ADP [cytosol] + H+ [cytosol] + Phosphate [cytosol] + Hg2+ [periplasm]. Mercury (Hg+2) ABC transporter (periplasm), encoded by WP_052042061.1.
- Magnesium [periplasm] -> Magnesium [cytosol]. Magnesium (+2) transport in via diffusion, encoded by WP_036716445.1.
- ATP [cytosol] + H2O [cytosol] + Magnesium [periplasm] -> ADP [cytosol] + H+ [cytosol] + Magnesium [cytosol] + Phosphate [cytosol]. Magnesium (Mg+2) ABC transporter (ubtake, periplasm) (EC 3.6.3.2), encoded by WP_052041904.1.
- ATP [cytosol] + H2O [cytosol] + Molybdate [periplasm] -> ADP [cytosol] + H+ [cytosol] + Molybdate [cytosol] + Phosphate [cytosol]. Molybdate transport via ABC system (periplasm) (EC 3.6.3.29), encoded by WP_036720524.1 and WP_036720526.1 and WP_036720528.1.
- Sodium [cytosol] + H+ [periplasm] -> H+ [cytosol] + Sodium [periplasm]. Sodium transport out via proton antiport (cytoplasm to periplasm), encoded by WP_036715871.1 or WP_036716673.1 or WP_036717107.1 or WP_084116003.1.
- Ammonium [periplasm] <-> Ammonium [cytosol]. Ammonia reversible transport (periplasm), encoded by WP_036720211.1 (can also be spontaneous).
- H+ [periplasm] + Nitrite [periplasm] <-> H+ [cytosol] + Nitrite [cytosol]. Nitrite transport in via proton symport, reversible (periplasm), no gene assigned.
- O2 [periplasm] <-> O2 [cytosol]. O2 transport via diffusion (periplasm), spontaneous (no gene).
- H+ [periplasm] + Salmochelin-S4 [periplasm] -> H+ [cytosol] + Salmochelin-S4 [extracellular space]. Salmochelin S4 transport secretion periplasm, no gene assigned.
- H+ [periplasm] + Sulfate [periplasm] -> H+ [cytosol] + Sulfate [cytosol]. Sulfate transport in via proton symport (periplasm to cytoplasm), encoded by WP_036716459.1.
- ATP [cytosol] + H2O [cytosol] + Sulfate [periplasm] -> ADP [cytosol] + H+ [cytosol] + Phosphate [cytosol] + Sulfate [cytosol]. Sulfate transport via ABC system (periplasm) (EC 3.6.3.25), encoded by WP_036720524.1 and WP_036720526.1 and WP_036720528.1.
- ATP [cytosol] + Cadmium [cytosol] + H2O [cytosol] -> ADP [cytosol] + H+ [cytosol] + Phosphate [cytosol] + Cadmium [periplasm]. Cadmium (Cd+2) ABC transporter (periplasm) (EC 3.6.3.46), encoded by WP_052042061.1.
- Cadmium [periplasm] -> Cadmium [cytosol]. Cadmium (+2) transport in via permease (no H+), no gene assigned.
- Cadmium [cytosol] + H+ [periplasm] -> H+ [cytosol] + Cadmium [periplasm]. Cadmium (Cd+2) transport out via proton antiport (periplasm), encoded by WP_036716564.1.
- ATP [cytosol] + Co2+ [cytosol] + H2O [cytosol] -> ADP [cytosol] + H+ [cytosol] + Phosphate [cytosol] + Co2+ [periplasm]. Cobalt (Co+2) ABC transporter (periplasm), encoded by WP_052042061.1.
- Co2+ [periplasm] -> Co2+ [cytosol]. Cobalt transport in via permease (no H+), encoded by WP_036716445.1.
- Co2+ [cytosol] + H+ [periplasm] -> H+ [cytosol] + Co2+ [periplasm]. Cobalt (Co+2) transport out via proton antiport (periplasm), encoded by WP_036716564.1.
- ATP [cytosol] + H2O [cytosol] + Potassium [periplasm] -> ADP [cytosol] + H+ [cytosol] + Potassium [cytosol] + Phosphate [cytosol]. Potassium ABC transporter (periplasm) (EC 3.6.3.12), encoded by WP_036716071.1 and WP_052041753.1 and WP_052041754.1.
- Potassium [cytosol] + H+ [periplasm] -> H+ [cytosol] + Potassium [periplasm]. Potassium transport out via proton antiport (periplasm), encoded by WP_036715871.1 or WP_036716673.1 or WP_036717107.1 or WP_036721014.1 or WP_052042171.1.
- H+ [periplasm] + Potassium [periplasm] -> H+ [cytosol] + Potassium [cytosol]. Potassium transport in via proton symport (periplasm), encoded by WP_084115753.1.
- Mn2+ [cytosol] + H+ [periplasm] -> H+ [cytosol] + Mn2+ [periplasm]. Manganese (Mn+2) transport out via proton antiport (periplasm), encoded by WP_036716564.1.
- ATP [cytosol] + H2O [cytosol] + Mn2+ [periplasm] -> ADP [cytosol] + H+ [cytosol] + Mn2+ [cytosol] + Phosphate [cytosol]. Manganese Mn2 transport via ABC system periplasm (EC 3.6.3.35), encoded by WP_036719789.1 and WP_036719792.1 and WP_036719795.1 and WP_036719850.1.
- ATP [cytosol] + H2O [cytosol] + Nickel [cytosol] -> ADP [cytosol] + H+ [cytosol] + Phosphate [cytosol] + Nickel [periplasm]. Nickle (Ni+2) ABC transporter (periplasm) (EC 3.6.3.24), encoded by WP_052042061.1.
- Nickel [periplasm] -> Nickel [cytosol]. Nickel (+2) transport in via permease (no H+), encoded by WP_036716445.1.
- Nickel [cytosol] + H+ [periplasm] -> H+ [cytosol] + Nickel [periplasm]. Nickle (Ni+2) transport out via proton antiport (periplasm), encoded by WP_036716564.1.
- ATP [cytosol] + H2O [cytosol] + Zinc [cytosol] -> ADP [cytosol] + H+ [cytosol] + Phosphate [cytosol] + Zinc [periplasm]. Zinc (Zn+2) ABC transporter, efflux (periplasm) (EC 3.6.3.5), encoded by WP_052042061.1.
- ATP [cytosol] + H2O [cytosol] + Zinc [periplasm] -> ADP [cytosol] + H+ [cytosol] + Phosphate [cytosol] + Zinc [cytosol]. Zinc (Zn+2) transport via ABC system (periplasm) (EC 3.6.3.5), encoded by WP_036716606.1 and WP_036716607.1 and WP_052041820.1.
- Zinc [cytosol] + H+ [periplasm] -> H+ [cytosol] + Zinc [periplasm]. Zinc (Zn+2) transport out via proton antiport (periplasm), encoded by WP_036716564.1.

Subsystem: Inorganic Ion Transport and Metabolism